DTTP biosynthesis in Thalassospira mesophila

Class: Pyrimidine metabolism. Proteins placed by automatic annotation (unreviewed entries).

Member: thymidylate synthase (EC 2.1.1.45). Genes: thyA (TMES_19075, A0A1Y2KW73)
  dUMP + (6R)-5,10-methylene-5,6,7,8-tetrahydrofolate = 7,8-dihydrofolate + dTMP [RHEA:12104]
